Glycerol degradation via glycerol kinase pathway in Deinococcus detaillensis

Class: Polyol metabolism. Proteins placed by automatic annotation (unreviewed entries).

Sub-pathway: sn-glycerol 3-phosphate from glycerol
Step 1 of 1: glycerol kinase (EC 2.7.1.30). Genes: glpK (FNU79_13455, A0A553UQS2)
  glycerol + ATP = sn-glycerol 3-phosphate + ADP + H(+) [RHEA:21644]
